Organism: Niallia nealsonii. Proteins placed by automatic annotation (unreviewed entries).

Sub-pathway: protein N(6)-(lipoyl)lysine from lipoate
Step 1 of 2: lipoate--protein ligase (EC 6.3.1.20). Genes: CWS01_01065 (A0A2N0Z7J7)
  L-lysyl-[lipoyl-carrier protein] + (R)-lipoate + ATP = N(6)-[(R)-lipoyl]-L-lysyl-[lipoyl-carrier protein] + AMP + diphosphate + H(+) [RHEA:49288]

Pathway: protein lipoylation via exogenous pathway (protein modification) in Niallia nealsonii.
